A KEGG organism pathway
Organism: Caulobacter mirabilis (Prokaryotes > Bacteria > Alphaproteobacteria > Caulobacter)
The steps and any description are KEGG's general ones. This genome's genes are matched to them by orthology.

[Interactions and regulation (reference wiring, genes placed by orthology)]
Orthophosphate is linked to CSW64_04205 [phoR] (relation type not given).
CSW64_04205 [phoR] activates phoB by phosphorylation.
Potassium cation is linked to CSW64_17680 [envZ] (relation type not given).
CSW64_17680 [envZ] activates CSW64_17675 [ompR] by phosphorylation.
Potassium cation activates CSW64_10500 [kdpD].
CSW64_10500 [kdpD] activates CSW64_10495 [kdpE] by phosphorylation.
CSW64_10495 [kdpE] induces expression of CSW64_10515 [kdpA], kdpB and CSW64_10505 [kdpC].
CSW64_13280 [tctE]/CSW64_13445 [tctE] activates CSW64_13450 [tctD] by phosphorylation.
CSW64_00935 [glnD] activates CSW64_12330 [glnB].
CSW64_12330 [glnB] activates CSW64_11490 [glnL].
CSW64_11490 [glnL] activates CSW64_11485 [glnG] by phosphorylation.
CSW64_11485 [glnG] induces expression of glnA.
Nitrogen is linked to CSW64_11490 [glnL] and CSW64_11480 [ntrY] (relation type not given).
CSW64_11480 [ntrY] activates CSW64_11475 [ntrX] by phosphorylation.
CSW64_19455 [chvG] activates CSW64_19450 [chvI] by phosphorylation.
The complex of CSW64_18250 [cheA] + CSW64_00875 [mcp] group (CSW64_00875 [mcp], CSW64_14950 [mcp], CSW64_19575 [mcp], CSW64_16640 [mcp], CSW64_04095 [mcp], CSW64_18265 [mcp]) + CSW64_14945 [cheW]/CSW64_18245 [cheW] activates CSW64_07040 [cheY] group (CSW64_07040 [cheY], CSW64_00350 [cheY], CSW64_18230 [cheY], CSW64_18255 [cheY], CSW64_16855 [cheY], CSW64_05580 [cheY]) and CSW64_18235 [cheB] by phosphorylation.
CSW64_18235 [cheB] inhibits CSW64_00875 [mcp] group by demethylation.
CSW64_00345 [cheR]/CSW64_18240 [cheR] activates CSW64_00875 [mcp] group by methylation.
CSW64_05845 [divJ] activates CSW64_09650 [pleD] and CSW64_09645 [divK] by phosphorylation.
CSW64_09645 [divK] activates CSW64_06935 [pleC].
CSW64_09645 [divK] indirectly inhibits CSW64_05950 [cckA].
CSW64_05950 [cckA] activates CSW64_00355 [chpT] by phosphorylation.
CSW64_00355 [chpT] inhibits CSW64_02335 [cpdR] by phosphorylation.
CSW64_00355 [chpT] activates CSW64_05080 [ctrA] by phosphorylation.
CSW64_06935 [pleC] activates CSW64_09650 [pleD] by phosphorylation.
CSW64_09650 [pleD] is linked to 3',5'-Cyclic diGMP (relation type not given).
CSW64_21265 [regB]/CSW64_11265 [regB] activates CSW64_21260 [regA]/CSW64_11270 [regA] by phosphorylation.
CSW64_21260 [regA]/CSW64_11270 [regA] induces expression of CSW64_19200 [CYC]/CSW64_08955 [CYC], petA, CSW64_04805 [fbcH], CSW64_04810 [CYC1]/CSW64_04805 [fbcH], CSW64_13180 [cydA]/CSW64_02910 [cydA], cydB and CSW64_13170 [cydX].

[Genes]
CSW64_04205: ATPase [K07636; EC 2.7.13.3]
phoB (CSW64_04180): phosphate regulon transcriptional regulatory protein PhoB [K07657]
CSW64_20440: alkaline phosphatase [K01113; EC 3.1.3.1]
CSW64_16505: alkaline phosphatase [K01113; EC 3.1.3.1]
CSW64_19125: alkaline phosphatase [K01113; EC 3.1.3.1]
CSW64_20160: phosphate ABC transporter substrate-binding protein [K02040]
CSW64_19375: phosphate ABC transporter substrate-binding protein [K02040]
CSW64_20445: phosphatidic acid phosphatase [K09474; EC 3.1.3.2]
CSW64_19755: acid phosphatase [K09474; EC 3.1.3.2]
CSW64_01895: acid phosphatase [K09474; EC 3.1.3.2]
CSW64_20120: acid phosphatase [K09474; EC 3.1.3.2]
CSW64_13375: hypothetical protein [K09474; EC 3.1.3.2]
CSW64_17680: two-component sensor histidine kinase [K07638; EC 2.7.13.3]
CSW64_17675: DNA-binding response regulator [K07659]
CSW64_06860: serine protease [K04771; EC 3.4.21.107]
CSW64_21115: serine protease [K04771; EC 3.4.21.107]
CSW64_16340: hypothetical protein [K07810]
CSW64_14035: flagellin [K02406]
CSW64_14045: flagellin [K02406]
CSW64_14050: flagellin [K02406]
CSW64_02360: hypothetical protein [K02406]
CSW64_02445: flagellin [K02406]
motA (CSW64_02395): flagellar motor stator protein MotA [K02556]
CSW64_10500: sensor histidine kinase [K07646; EC 2.7.13.3]
CSW64_10495: DNA-binding response regulator [K07667]
CSW64_10515: potassium-transporting ATPase subunit KdpA [K01546]
kdpB (CSW64_10510): K(+)-transporting ATPase subunit B [K01547; EC 7.2.2.6]
CSW64_10505: potassium-transporting ATPase subunit C [K01548]
CSW64_13280: histidine kinase [K07649; EC 2.7.13.3]
CSW64_13445: histidine kinase [K07649; EC 2.7.13.3]
CSW64_13450: DNA-binding response regulator [K07774]
CSW64_10395: heme A synthase [K02259; EC 1.17.99.9]
CSW64_00940: chromosomal replication initiator protein DnaA [K02313]
CSW64_19455: histidine kinase [K14980; EC 2.7.13.3]
CSW64_19450: DNA-binding response regulator [K14981]
CSW64_19890: CoA ester lyase [K01644; EC 4.1.3.34]
CSW64_03920: Flp family type IVb pilin [K02651]
CSW64_00215: Flp family type IVb pilin [K02651]
cpaB (CSW64_20250): Flp pilus assembly protein CpaB [K02279]
cpaB (CSW64_00205): Flp pilus assembly protein CpaB [K02279]
CSW64_20245: hypothetical protein [K02280]
CSW64_00200: pilus assembly protein CpaC [K02280]
CSW64_20240: hypothetical protein [K02282]
CSW64_00190: pilus assembly protein CpaE [K02282]
CSW64_20235: type II secretion system protein E [K02283; EC 7.4.2.8]
CSW64_00185: protein kinase [K02283; EC 7.4.2.8]
CSW64_20230: pilus assembly protein TadB [K12510]
CSW64_00180: secretion protein F [K12510]
CSW64_20225: pilus assembly protein [K12511]
CSW64_00175: type II secretion system protein [K12511]
CSW64_13800: hypothetical protein [K27080]
CSW64_00935: [protein-PII] uridylyltransferase [K00990; EC 2.7.7.59]
CSW64_12330: transcriptional regulator [K04751]
CSW64_11490: ATPase [K07708; EC 2.7.13.3]
CSW64_11485: nitrogen regulation protein NR(I) [K07712]
glnA (CSW64_12335): type I glutamate--ammonia ligase [K01915; EC 6.3.1.2]
CSW64_11480: PAS domain-containing sensor histidine kinase [K13598; EC 2.7.13.3]
CSW64_11475: sigma-54-dependent Fis family transcriptional regulator [K13599]
CSW64_03445: acetyl-CoA C-acyltransferase [K00626; EC 2.3.1.9]
CSW64_12325: acetyl-CoA acetyltransferase [K00626; EC 2.3.1.9]
CSW64_01520: acetyl-CoA acetyltransferase [K00626; EC 2.3.1.9]
CSW64_01560: acetyl-CoA C-acyltransferase [K00626; EC 2.3.1.9]
CSW64_05230: acetyl-CoA C-acyltransferase [K00626; EC 2.3.1.9]
CSW64_04480: acetyl-CoA C-acyltransferase [K00626; EC 2.3.1.9]
CSW64_17945: acetyl-CoA C-acyltransferase [K00626; EC 2.3.1.9]
CSW64_04745: acetyl-CoA C-acyltransferase [K00626; EC 2.3.1.9]
CSW64_16250: acetyl-CoA C-acyltransferase [K00626; EC 2.3.1.9]
CSW64_17380: dicarboxylate/amino acid:cation symporter [K11103]
rpoN (CSW64_21540): RNA polymerase sigma-54 factor [K03092]
CSW64_00345: chemotaxis protein CheR [K00575; EC 2.1.1.80]
CSW64_18240: chemotaxis protein [K00575; EC 2.1.1.80]
CSW64_00875: chemotaxis protein [K03406]
CSW64_14950: chemotaxis protein [K03406]
CSW64_19575: chemotaxis protein [K03406]
CSW64_16640: chemotaxis protein [K03406]
CSW64_04095: chemotaxis protein [K03406]
CSW64_18265: chemotaxis protein [K03406]
CSW64_14945: chemotaxis protein CheW [K03408]
CSW64_18245: chemotaxis protein CheW [K03408]
CSW64_18250: chemotaxis protein CheA [K03407; EC 2.7.13.3]
CSW64_07040: two-component system response regulator [K03413]
CSW64_00350: two-component system response regulator [K03413]
CSW64_18230: hypothetical protein [K03413]
CSW64_18255: response regulator [K03413]
CSW64_16855: two-component system response regulator [K03413]
CSW64_05580: two-component system response regulator [K03413]
CSW64_18235: chemotaxis response regulator protein-glutamate methylesterase [K03412; EC 3.1.1.61, 3.5.1.44]
CSW64_06935: ATPase [K07716; EC 2.7.13.3]
CSW64_09650: PleD family two-component system response regulator [K02488; EC 2.7.7.65]
CSW64_05845: two-component sensor histidine kinase [K11357; EC 2.7.13.3]
CSW64_09645: two-component system response regulator [K11443]
CSW64_05950: hybrid sensor histidine kinase/response regulator [K13587; EC 2.7.13.3]
CSW64_00355: histidine phosphotransferase [K13588]
CSW64_05080: DNA-binding response regulator [K13584]
CSW64_02335: response regulator [K13589]
CSW64_05185: sigma-54-dependent Fis family transcriptional regulator [K10943]
CSW64_12090: Crp/Fnr family transcriptional regulator [K10914]
CSW64_17365: glutaminase [K01425; EC 3.5.1.2]
CSW64_21265: two-component sensor histidine kinase [K15011; EC 2.7.13.3]
CSW64_11265: histidine kinase [K15011; EC 2.7.13.3]
CSW64_21260: two-component system response regulator [K15012]
CSW64_11270: two-component system response regulator [K15012]
petA (CSW64_04800): ubiquinol-cytochrome c reductase iron-sulfur subunit [K00411; EC 7.1.1.8]
CSW64_04810: cytochrome c1 [K00413]
CSW64_04805: cytochrome b [K00410]
CSW64_19200: cytochrome c family protein [K08738]
CSW64_08955: cytochrome c family protein [K08738]
CSW64_13180: cytochrome d terminal oxidase subunit 1 [K00425; EC 7.1.1.7]
CSW64_02910: hypothetical protein [K00425; EC 7.1.1.7]
cydB (CSW64_13175): cytochrome d ubiquinol oxidase subunit II [K00426; EC 7.1.1.7]
CSW64_13170: cytochrome bd-I oxidase subunit CydX [K00424; EC 7.1.1.7]
CSW64_08880: hypothetical protein [K12340]
CSW64_07430: transporter [K12340]
CSW64_01235: hypothetical protein [K01991]
CSW64_17180: UDP-N-acetylglucosamine 2-epimerase (non-hydrolyzing) [K01791; EC 5.1.3.14]
CSW64_20545: hypothetical protein [K07165]
CSW64_20640: iron dicitrate transport regulator FecR [K07165]
CSW64_07480: hypothetical protein [K07165]
CSW64_16530: hypothetical protein [K07165]
CSW64_03315: iron dicitrate transport regulator FecR [K07165]
CSW64_17515: iron dicitrate transport regulator FecR [K07165]
CSW64_17530: iron dicitrate transport regulator FecR [K07165]
CSW64_13390: hypothetical protein [K07165]
CSW64_11325: hypothetical protein [K07165]
CSW64_20370: iron dicitrate transport regulator FecR [K07165]
CSW64_15015: hypothetical protein [K07165]
CSW64_20340: iron dicitrate transport regulator FecR [K07165]
CSW64_20510: hypothetical protein [K07165]
CSW64_01530: hybrid sensor histidine kinase/response regulator [K20974; EC 2.7.13.3]
CSW64_02275: hybrid sensor histidine kinase/response regulator [K20974; EC 2.7.13.3]
CSW64_02485: hypothetical protein [K20974; EC 2.7.13.3]
CSW64_02640: hybrid sensor histidine kinase/response regulator [K20974; EC 2.7.13.3]
CSW64_16645: hybrid sensor histidine kinase/response regulator [K20974; EC 2.7.13.3]
CSW64_14345: hybrid sensor histidine kinase/response regulator [K20974; EC 2.7.13.3]
CSW64_18850: response regulator receiver protein [K20974; EC 2.7.13.3]
CSW64_01185: hypothetical protein [K20974; EC 2.7.13.3]
CSW64_05550: hybrid sensor histidine kinase/response regulator [K20974; EC 2.7.13.3]

Name of this pathway: Two-component system - Caulobacter mirabilis
KEGG pathway cmb02020
Class: Environmental Information Processing > Signal transduction

Two-component signal transduction systems enable bacteria to sense, respond, and adapt to changes in their environment or in their intracellular state. Each two-component system consists of a sensor protein-histidine kinase (HK) and a response regulator (RR). In the prototypical two-component pathway, the sensor HK phosphorylates its own conserved His residue in response to a signal(s) in the environment. Subsequently, the phosphoryl group of HK is transferred onto a specific Asp residue on the RR. The activated RR can then effect changes in cellular physiology, often by regulating gene expression. Two-component pathways thus often enable cells to sense and respond to stimuli by inducing changes in transcription.
